Mitochondrial carnitine/acylcarnitine carrier protein (Mitochondrial basic amino acids transporter, SLC25A29, UniProt Q08DK7)

Organism: Bos taurus

Function
Transports arginine, lysine, homoarginine, methylarginine and, to a much lesser extent, ornithine and histidine. Can restore ornithine transport in cells lacking the primary mitochondrial ornithine transporter SLC25A15. Does not transport carnitine nor acylcarnitines. Functions by both counter-exchange and uniport mechanisms.

Transport
Propionylcarnitine: Mitochondrial Intermembrane Space => Mitochondrial Matrix; transporter in Mitochondrial Inner Membrane
L-Acetylcarnitine: Cytosol => Mitochondrial Matrix; transporter in Mitochondrial Inner Membrane
4,8 Dimethylnonanoyl carnitine: Mitochondrial Intermembrane Space => Mitochondrial Matrix; transporter in Mitochondrial Inner Membrane
Dodecanoic acid: Cytosol => Mitochondrion; transporter in Mitochondrion
L-Carnitine: Mitochondrial Matrix => Cytoplasm; transporter in Mitochondrial Inner Membrane
Stearoylcarnitine: Cytoplasm => Mitochondrial Matrix; transporter in Mitochondrial Inner Membrane